Phosphatidylglycerol biosynthesis in Prodigiosinella confusarubida

Class: Phospholipid metabolism. Proteins placed by automatic annotation (unreviewed entries).

Sub-pathway: phosphatidylglycerol from CDP-diacylglycerol
Step 1 of 2: CDP-diacylglycerol--glycerol-3-phosphate 1-phosphatidyltransferase (EC 2.7.8.5). Genes: pgsA (Ser39006_016780, A0A2I5T9R6)
  a CDP-1,2-diacyl-sn-glycerol + sn-glycerol 3-phosphate = a 1,2-diacyl-sn-glycero-3-phospho-(1'-sn-glycero-3'-phosphate) + CMP + H(+) [RHEA:12593]
